oleate β-oxidation

Organism: Streptococcus pneumoniae Taiwan19F-14
Source: SPNE487213Cyc 17.0 (computationally predicted pathway/genome database)

Reaction steps:
1. 2-trans,5-cis-tetradecadienoyl-CoA => 3,5-tetradecadienoyl-CoA (EC 5.3.3.8; RXN0-5391)
   no enzyme is linked to this step in the database
2. 3,5-tetradecadienoyl-CoA + H2O => H+ + (3E,5Z)-tetradecadienoate + coenzyme A (EC 3.1.2; RXN0-5390)
   no enzyme is linked to this step in the database
3. 2-trans,5-cis-tetradecadienoyl-CoA + H2O => 3-hydroxy-5-cis-tetradecenoyl-CoA (EC 4.2.1.17; RXN0-5393)
   enzyme: enoyl-CoA hydratase, encoded by SPT_0452; located in cytoplasm

Genes (1): SPT_0452

Identifier: PWY0-1337
Pathway class: Fatty Acids Degradation
Evidence: computational
